Transition from vegetative to reproductive shoot apical meristem

Organism: Echinochloa crus-galli
Source: Plant Reactome R-ECG-8934257; GO: inflorescence development (GO:0010229)

Inferred computationally, by protein orthology, from the curated rice pathway; names of forms and residue numbers follow that pathway's proteins.

Part of: Inflorescence development

Steps (the source gives no order; links and order are inferred where one step's product is used by another):

Step 1: Phosphorylation of FD1
Equation: FD1:CIPK3 -> Phosphorylated FD1:CIPK3
Takes place in: nucleoplasm
Catalyst: Homologues of CIPK3, protein serine/threonine kinase activity (EC 2.7.11.-)
Where:
  FD1:CIPK3 = complex of Homologues of CIPK3, Homologues of FD1
  Homologues of CIPK3 = any of scaffold1.1794, scaffold86.80, scaffold2.47
  Homologues of FD1 = any of scaffold16.575, scaffold27.320, scaffold43.22
  Phosphorylated FD1:CIPK3 = complex of Homologues of CIPK3, Homologues of Phosphorylated FD1
  Homologues of Phosphorylated FD1 = any of phospho-scaffold16.575, phospho-scaffold27.320, phospho-scaffold43.22
  phospho-scaffold16.575: with phosphorylated residue
  phospho-scaffold27.320: with phosphorylated residue
  phospho-scaffold43.22: with phosphorylated residue
Next: step 2

Step 2: Release of phosphorylated FD1
Equation: Phosphorylated FD1:CIPK3 -> Homologues of Phosphorylated FD1
Takes place in: nucleoplasm
Next: step 5, step 6

Step 3: Translocation of Hd3a:14-3-3 tetramer
Equation: Hd3a:GF14C heterotetramer [cytosol] -> Hd3a:14-3-3 tetramer [nucleoplasm]
Where:
  Hd3a:GF14C heterotetramer = complex of 2 Homologues of GF14C, 2 Homologues of Hd3a
  Homologues of GF14C = any of scaffold136.52, scaffold199.19, scaffold35.489
  Homologues of Hd3a = any of scaffold3.80, scaffold10.311, scaffold34.455
  Hd3a:14-3-3 tetramer = complex of 2 Homologues of Hd3a, 2 Homologues of GF14C
Next: step 5, step 6

Step 4: Translocation of RFT1:14-3-3 tetramer
Equation: Hd3a:GF14C heterotetramer [cytosol] -> Hd3a:14-3-3 tetramer [nucleoplasm]
Next: step 5, step 6

Step 5: Formation of FAC (Hd3a:14-3-3:FD1)
Equation: 2 Homologues of Phosphorylated FD1 + Hd3a:14-3-3 tetramer -> FAC (Hd3a:14-3-3:FD1)
Takes place in: nucleoplasm
Where:
  FAC (Hd3a:14-3-3:FD1) = complex of 2 Homologues of Phosphorylated FD1, Hd3a:14-3-3 tetramer
Next: step 7

Step 6: Formation of FAC (RFT1:14-3-3:FD1)
Equation: Hd3a:14-3-3 tetramer + 2 Homologues of Phosphorylated FD1 -> FAC (Hd3a:14-3-3:FD1)
Takes place in: nucleoplasm
Next: step 7

Step 7: Expression of MADS15
Outputs: Homologues of MADS15
Takes place in: nucleoplasm
Activated by: FAC (Hd3a:14-3-3:FD1)
Where:
  Homologues of MADS15 = any of scaffold7.686, scaffold105.68, scaffold208.98

Step 8: Expression of MADS14
Outputs: Homologues of MADS14
Takes place in: nucleoplasm
Where:
  Homologues of MADS14 = any of scaffold35.85, scaffold32.570, scaffold3.1095

Members (18): scaffold1.1794, scaffold10.311, scaffold105.68, scaffold136.52, scaffold16.575, scaffold199.19, scaffold2.47, scaffold208.98, scaffold27.320, scaffold3.1095, scaffold3.80, scaffold32.570, scaffold34.455, scaffold35.489, scaffold35.85, scaffold43.22, scaffold7.686, scaffold86.80